Organism: Myxococcus stipitatus DSM 14675. Proteins placed by automatic annotation (unreviewed entries).

Sub-pathway: glycine from L-serine
Step 1 of 1: glycine hydroxymethyltransferase (EC 2.1.2.1). Genes: glyA (MYSTI_05224, L7UF73)
  (6R)-5,10-methylene-5,6,7,8-tetrahydrofolate + glycine + H2O = (6S)-5,6,7,8-tetrahydrofolate + L-serine [RHEA:15481]

Pathway: glycine biosynthesis (amino-acid biosynthesis) in Myxococcus stipitatus DSM 14675.
